Chorismate biosynthesis in Nostocoides japonicum T1-X7

Class: Metabolic intermediate biosynthesis. Proteins placed by automatic annotation (unreviewed entries).

Sub-pathway: chorismate from D-erythrose 4-phosphate and phosphoenolpyruvate
Step 1 of 7: 3-deoxy-7-phosphoheptulonate synthase (EC 2.5.1.54). Genes: aroH (BN12_1940003, A0A077LX23)
  D-erythrose 4-phosphate + phosphoenolpyruvate + H2O = 7-phospho-2-dehydro-3-deoxy-D-arabino-heptonate + phosphate [RHEA:14717]
Step 2 of 7: 3-dehydroquinate synthase (EC 4.2.3.4). Genes: aroB (BN12_1770002, A0A077LU54)
  7-phospho-2-dehydro-3-deoxy-D-arabino-heptonate = 3-dehydroquinate + phosphate [RHEA:21968]
Step 3 of 7: 3-dehydroquinate dehydratase (EC 4.2.1.10). Genes: aroQ (BN12_1320014, A0A077LX47)
  3-dehydroquinate = 3-dehydroshikimate + H2O [RHEA:21096]
Step 5 of 7: shikimate kinase (EC 2.7.1.71). Genes: aroK (BN12_1770003, A0A077LZ52)
  shikimate + ATP = 3-phosphoshikimate + ADP + H(+) [RHEA:13121]
Step 6 of 7: 3-phosphoshikimate 1-carboxyvinyltransferase (EC 2.5.1.19). Genes: aroA (BN12_1560013, A0A077LTM2), aroA (BN12_1800004, A0A077LZ63)
  3-phosphoshikimate + phosphoenolpyruvate = 5-O-(1-carboxyvinyl)-3-phosphoshikimate + phosphate [RHEA:21256]
Step 7 of 7: chorismate synthase (EC 4.2.3.5). Genes: aroF (BN12_1770004, A0A077LZ31)
  5-O-(1-carboxyvinyl)-3-phosphoshikimate = chorismate + phosphate [RHEA:21020]
